MapMan bin: Protein biosynthesis > ribosome biogenesis > rRNA biosynthesis > post-transcriptional rRNA modification > methylation > C/D small nucleolar ribonucleoprotein (snoRNP) rRNA methylation complex > snoRNP scaffold component Nop56
Species: Coffea canephora
Database: MapMan bin assignment (PLAZA 5.0)
Identifier: 17.1.1.2.1.5.2
Parent bin: Protein biosynthesis > ribosome biogenesis > rRNA biosynthesis > post-transcriptional rRNA modification > methylation > C/D small nucleolar ribonucleoprotein (snoRNP) rRNA methylation complex

Genes assigned to this bin (1):
- Cc04_g10000
